Prephenate biosynthesis in Vigna radiata var. radiata

Class: Metabolic intermediate biosynthesis. Proteins placed by automatic annotation (unreviewed entries).

Sub-pathway: prephenate from chorismate
Step 1 of 1: chorismate mutase (EC 5.4.99.5). Genes: LOC106759809 (A0A1S3TXZ8), LOC106760428 (A0A1S3U012), LOC106763835 (A0A1S3UBR7), LOC106774706 (A0A1S3VGJ5)
  chorismate = prephenate [RHEA:13897]
